Prephenate biosynthesis in Winslowiella iniecta

Class: Metabolic intermediate biosynthesis. Proteins placed by automatic annotation (unreviewed entries).

Sub-pathway: prephenate from chorismate
Step 1 of 1: chorismate mutase (EC 5.4.99.5); prephenate dehydrogenase (EC 1.3.1.12). Genes: tyrA (NG42_13915, A0A0L7T174)
  chorismate = prephenate [RHEA:13897]
  prephenate + NAD(+) = 3-(4-hydroxyphenyl)pyruvate + CO2 + NADH [RHEA:13869]
Step 1 of 1: chorismate mutase (EC 5.4.99.5); prephenate dehydratase (EC 4.2.1.51). Genes: pheA (NG42_13920, A0A0L7T1M7)
  chorismate = prephenate [RHEA:13897]
  prephenate + H(+) = 3-phenylpyruvate + CO2 + H2O [RHEA:21648]

Not placed at a step:
Other members. Genes: NG42_06950 (A0A0L7T6F7), NG42_11935 (A0A0L7TEY8)
